Organism: Ixodes ricinus. Proteins placed by automatic annotation (unreviewed entries).

Member: alpha-1,3-mannosyl-glycoprotein 2-beta-N-acetylglucosaminyltransferase (EC 2.4.1.101). Genes: V5H4X0, A0A0K8RCI4, A0A131XY32
  N(4)-(alpha-D-Man-(1->3)-[alpha-D-Man-(1->3)-[alpha-D-Man-(1->6)]-alpha-D-Man-(1->6)]-beta-D-Man-(1->4)-beta-D-GlcNAc-(1->4)-beta-D-GlcNAc)-L-asparaginyl-[protein] (N-glucan mannose isomer 5A1,2) + UDP-N-acetyl-alpha-D-glucosamine = N(4)-{beta-D-GlcNAc-(1->2)-alpha-D-Man-(1->3)-[alpha-D-Man-(1->3)-[alpha-D-Man-(1->6)]-alpha-D-Man-(1->6)]-beta-D-Man-(1->4)-beta-D-GlcNAc-(1->4)-beta-D-GlcNAc}-L-asparaginyl-[protein] + UDP + H(+) [RHEA:11456]
Member: alpha-1,6-mannosyl-glycoprotein 2-beta-N-acetylglucosaminyltransferase (EC 2.4.1.143). Genes: V5HZF8, V5IBP3, A0A131XY74
  an N(4)-{beta-D-GlcNAc-(1->2)-alpha-D-Man-(1->3)-[alpha-D-Man-(1->6)]-beta-D-Man-(1->4)-beta-D-GlcNAc-(1->4)-beta-D-GlcNAc}-L-asparaginyl-[protein] + UDP-N-acetyl-alpha-D-glucosamine = N(4)-{beta-D-GlcNAc-(1->2)-alpha-D-Man-(1->3)-[beta-D-GlcNAc-(1->2)-alpha-D-Man-(1->6)]-beta-D-Man-(1->4)-beta-D-GlcNAc-(1->4)-beta-D-GlcNAc}-L-asparaginyl-[protein] + UDP + H(+) [RHEA:12941]
Member: glycoprotein 6-alpha-L-fucosyltransferase (EC 2.4.1.68). Genes: V5HBT5
  N(4)-{beta-D-GlcNAc-(1->2)-alpha-D-Man-(1->3)-[beta-D-GlcNAc-(1->2)-alpha-D-Man-(1->6)]-beta-D-Man-(1->4)-beta-D-GlcNAc-(1->4)-beta-D-GlcNAc}-L-asparaginyl-[protein] + GDP-beta-L-fucose = an N(4)-{beta-D-GlcNAc-(1->2)-alpha-D-Man-(1->3)-[beta-D-GlcNAc-(1->2)-alpha-D-Man-(1->6)]-beta-D-Man-(1->4)-beta-D-GlcNAc-(1->4)-[alpha-L-Fuc-(1->6)]-beta-D-GlcNAc}-L-asparaginyl-[protein] + GDP + H(+) [RHEA:12985]
Member: UDP-N-acetylglucosamine--dolichyl-phosphate N-acetylglucosaminephosphotransferase (EC 2.7.8.15). Genes: V5GL92, A0A0K8RD07, A0A0K8RMN2
  a di-trans,poly-cis-dolichyl phosphate + UDP-N-acetyl-alpha-D-glucosamine = an N-acetyl-alpha-D-glucosaminyl-diphospho-di-trans,poly-cis-dolichol + UMP [RHEA:13289]
Member: dolichyldiphosphatase (EC 3.6.1.43). Genes: A0A0K8RMQ8
  a di-trans,poly-cis-dolichyl diphosphate + H2O = a di-trans,poly-cis-dolichyl phosphate + phosphate + H(+) [RHEA:14385]
Member: dolichyl-phosphate-mannose--protein mannosyltransferase (EC 2.4.1.109). Genes: V5HA07, V5HQ35, A0A131XZU2
  a di-trans,poly-cis-dolichyl beta-D-mannosyl phosphate + L-seryl-[protein] = 3-O-(alpha-D-mannosyl)-L-seryl-[protein] + a di-trans,poly-cis-dolichyl phosphate + H(+) [RHEA:17377]
  a di-trans,poly-cis-dolichyl beta-D-mannosyl phosphate + L-threonyl-[protein] = 3-O-(alpha-D-mannosyl)-L-threonyl-[protein] + a di-trans,poly-cis-dolichyl phosphate + H(+) [RHEA:53396]
Member: dolichyl-phosphate beta-D-mannosyltransferase (EC 2.4.1.83). Genes: A0A0K8R7A6, A0A131XPD2
  a di-trans,poly-cis-dolichyl phosphate + GDP-alpha-D-mannose = a di-trans,poly-cis-dolichyl beta-D-mannosyl phosphate + GDP [RHEA:21184]
Member: dolichyl-diphosphooligosaccharide--protein glycotransferase (EC 2.4.99.18). Genes: V5GHT8, V5GLQ0, V5GMW8, A0A0K8R851, A0A0K8R8S3, A0A0K8R8Z4
  a di-trans,poly-cis-dolichyl diphosphooligosaccharide + L-asparaginyl-[protein] = N(4)-(oligosaccharide-(1->4)-N-acetyl-beta-D-glucosaminyl-(1->4)-N-acetyl-beta-D-glucosaminyl)-L-asparaginyl-[protein] + a di-trans,poly-cis-dolichyl diphosphate + H(+) [RHEA:22980]
Member: galactosylgalactosylxylosylprotein 3-beta-glucuronosyltransferase (EC 2.4.1.135). Genes: A0A131XV48
  3-O-(beta-D-galactosyl-(1->3)-beta-D-galactosyl-(1->4)-beta-D-xylosyl)-L-seryl-[protein] + UDP-alpha-D-glucuronate = 3-O-(beta-D-GlcA-(1->3)-beta-D-Gal-(1->3)-beta-D-Gal-(1->4)-beta-D-Xyl)-L-seryl-[protein] + UDP + H(+) [RHEA:24168]
Member: GDP-Man:Man1GlcNAc2-PP-dolichol alpha-1,3-mannosyltransferase (EC 2.4.1.132); GDP-Man:Man2GlcNAc2-PP-dolichol alpha-1,6-mannosyltransferase (EC 2.4.1.257). Genes: V5I394
  a beta-D-Man-(1->4)-beta-D-GlcNAc-(1->4)-alpha-D-GlcNAc-diphospho-di-trans,poly-cis-dolichol + GDP-alpha-D-mannose = an alpha-D-Man-(1->3)-beta-D-Man-(1->4)-beta-D-GlcNAc-(1->4)-alpha-D-GlcNAc-diphospho-di-trans,poly-cis-dolichol + GDP + H(+) [RHEA:29515]
  an alpha-D-Man-(1->3)-beta-D-Man-(1->4)-beta-D-GlcNAc-(1->4)-alpha-D-GlcNAc-diphospho-di-trans,poly-cis-dolichol + GDP-alpha-D-mannose = an alpha-D-Man-(1->3)-[alpha-D-Man-(1->6)]-beta-D-Man-(1->4)-beta-D-GlcNAc-(1->4)-alpha-D-GlcNAc-diphospho-di-trans,poly-cis-dolichol + GDP + H(+) [RHEA:29519]
Member: GDP-Man:Man2GlcNAc2-PP-dolichol alpha-1,6-mannosyltransferase (EC 2.4.1.257); GDP-Man:Man1GlcNAc2-PP-dolichol alpha-1,3-mannosyltransferase (EC 2.4.1.132). Genes: V5ICH1, A0A131XTA6
  an alpha-D-Man-(1->3)-beta-D-Man-(1->4)-beta-D-GlcNAc-(1->4)-alpha-D-GlcNAc-diphospho-di-trans,poly-cis-dolichol + GDP-alpha-D-mannose = an alpha-D-Man-(1->3)-[alpha-D-Man-(1->6)]-beta-D-Man-(1->4)-beta-D-GlcNAc-(1->4)-alpha-D-GlcNAc-diphospho-di-trans,poly-cis-dolichol + GDP + H(+) [RHEA:29519]
  a beta-D-Man-(1->4)-beta-D-GlcNAc-(1->4)-alpha-D-GlcNAc-diphospho-di-trans,poly-cis-dolichol + GDP-alpha-D-mannose = an alpha-D-Man-(1->3)-beta-D-Man-(1->4)-beta-D-GlcNAc-(1->4)-alpha-D-GlcNAc-diphospho-di-trans,poly-cis-dolichol + GDP + H(+) [RHEA:29515]
Member: GDP-Man:Man3GlcNAc2-PP-dolichol alpha-1,2-mannosyltransferase (EC 2.4.1.131). Genes: A0A0K8RBC9
  an alpha-D-Man-(1->3)-[alpha-D-Man-(1->6)]-beta-D-Man-(1->4)-beta-D-GlcNAc-(1->4)-alpha-D-GlcNAc-diphospho-di-trans,poly-cis-dolichol + 2 GDP-alpha-D-mannose = an alpha-D-Man-(1->2)-alpha-D-Man-(1->2)-alpha-D-Man-(1->3)-[alpha-D-Man-(1->6)]-beta-D-Man-(1->4)-beta-D-GlcNAc-(1->4)-alpha-D-GlcNAc-diphospho-di-trans,poly-cis-dolichol + 2 GDP + 2 H(+) [RHEA:29523]
Member: dolichyl-P-Man:Man7GlcNAc2-PP-dolichol alpha-1,6-mannosyltransferase (EC 2.4.1.260). Genes: V5H9D7, V5HR32
  an alpha-D-Man-(1->2)-alpha-D-Man-(1->2)-alpha-D-Man-(1->3)-[alpha-D-Man-(1->2)-alpha-D-Man-(1->3)-alpha-D-Man-(1->6)]-beta-D-Man-(1->4)-beta-D-GlcNAc-(1->4)-alpha-D-GlcNAc-diphospho-di-trans,poly-cis-dolichol + a di-trans,poly-cis-dolichyl beta-D-mannosyl phosphate = an alpha-D-Man-(1->2)-alpha-D-Man-(1->2)-alpha-D-Man-(1->3)-[alpha-D-Man-(1->2)-alpha-D-Man-(1->3)-[alpha-D-Man-(1->6)]-alpha-D-Man-(1->6)]-beta-D-Man-(1->4)-beta-D-GlcNAc-(1->4)-alpha-D-GlcNAc-diphospho-di-trans,poly-cis-dolichol + a di-trans,poly-cis-dolichyl phosphate + H(+) [RHEA:29535]
Member: polypeptide N-acetylgalactosaminyltransferase (EC 2.4.1.41). Genes: V5H3Z4, V5HHF4, V5HI77, A0A131XRG2, A0A131XS36
  L-threonyl-[protein] + UDP-N-acetyl-alpha-D-galactosamine = a 3-O-[N-acetyl-alpha-D-galactosaminyl]-L-threonyl-[protein] + UDP + H(+) [RHEA:52424]
  L-seryl-[protein] + UDP-N-acetyl-alpha-D-galactosamine = a 3-O-[N-acetyl-alpha-D-galactosaminyl]-L-seryl-[protein] + UDP + H(+) [RHEA:23956]
Member: ditrans,polycis-polyprenyl diphosphate synthase [(2E,6E)-farnesyl diphosphate specific] (EC 2.5.1.87). Genes: V5HBF5, A0A0K8R302
  n isopentenyl diphosphate + (2E,6E)-farnesyl diphosphate = a di-trans,poly-cis-polyprenyl diphosphate + n diphosphate [RHEA:53008]
Member: dolichyl-phosphate-mannose--protein mannosyltransferase (EC 2.4.1.109). Genes: V5HMB9
  a di-trans,poly-cis-dolichyl beta-D-mannosyl phosphate + L-threonyl-[protein] = 3-O-(alpha-D-mannosyl)-L-threonyl-[protein] + a di-trans,poly-cis-dolichyl phosphate + H(+) [RHEA:53396]
  a di-trans,poly-cis-dolichyl beta-D-mannosyl phosphate + L-seryl-[protein] = 3-O-(alpha-D-mannosyl)-L-seryl-[protein] + a di-trans,poly-cis-dolichyl phosphate + H(+) [RHEA:17377]
Member. Genes: V5HDH7
  3-O-(alpha-D-mannosyl)-L-threonyl-[protein] + UDP-N-acetyl-alpha-D-glucosamine = 3-O-(N-acetyl-beta-D-glucosaminyl-(1->2)-alpha-D-mannosyl)-L-threonyl-[protein] + UDP + H(+) [RHEA:54128]
Member. Genes: V5GYA2, V5HCX5, V5HDJ8
  N(4)-(alpha-D-Man-(1->2)-alpha-D-Man-(1->2)-alpha-D-Man-(1->3)-[alpha-D-Man-(1->2)-alpha-D-Man-(1->3)-[alpha-D-Man-(1->2)-alpha-D-Man-(1->6)]-alpha-D-Man-(1->6)]-beta-D-Man-(1->4)-beta-D-GlcNAc-(1->4)-beta-D-GlcNAc)-L-asparaginyl-[protein] (N-glucan mannose isomer 9A1,2,3B1,2,3) + UDP-alpha-D-glucose = N(4)-(alpha-D-Glc-(1->3)-alpha-D-Man-(1->2)-alpha-D-Man-(1->2)-alpha-D-Man-(1->3)-[alpha-D-Man-(1->2)-alpha-D-Man-(1->3)-[alpha-D-Man-(1->2)-alpha-D-Man-(1->6)]-alpha-D-Man-(1->6)]-beta-D-Man-(1->4)-beta-D-GlcNAc-(1->4)-beta-D-GlcNAc)-L-asparaginyl-[protein] + UDP + H(+) [RHEA:61304]
Member: peptide-O-fucosyltransferase (EC 2.4.1.221). Genes: V5GUS6
  L-threonyl-[protein] + GDP-beta-L-fucose = 3-O-(alpha-L-fucosyl)-L-threonyl-[protein] + GDP + H(+) [RHEA:70491]
  L-seryl-[protein] + GDP-beta-L-fucose = 3-O-(alpha-L-fucosyl)-L-seryl-[protein] + GDP + H(+) [RHEA:63644]
Member: polyprenal reductase (EC 1.3.1.94); 3-oxo-5alpha-steroid 4-dehydrogenase (NADP(+)) (EC 1.3.1.22). Genes: V5HZ42
  a di-trans,poly-cis-dolichal + NADP(+) = a di-trans,poly-cis-polyprenal + NADPH + H(+) [RHEA:80727]
  androst-4-ene-3,17-dione + NADPH + H(+) = 5alpha-androstan-3,17-dione + NADP(+) [RHEA:50816]
  a 3-oxo-5alpha-steroid + NADP(+) = a 3-oxo-Delta(4)-steroid + NADPH + H(+) [RHEA:54384]
  17beta-hydroxy-5alpha-androstan-3-one + NADP(+) = testosterone + NADPH + H(+) [RHEA:50820]
Member: polyprenal reductase (EC 1.3.1.94); 3-oxo-5alpha-steroid 4-dehydrogenase (NADP(+)) (EC 1.3.1.22). Genes: V5IBN1
  a di-trans,poly-cis-dolichal + NADP(+) = a di-trans,poly-cis-polyprenal + NADPH + H(+) [RHEA:80727]
  17beta-hydroxy-5alpha-androstan-3-one + NADP(+) = testosterone + NADPH + H(+) [RHEA:50820]
  androst-4-ene-3,17-dione + NADPH + H(+) = 5alpha-androstan-3,17-dione + NADP(+) [RHEA:50816]
  a 3-oxo-5alpha-steroid + NADP(+) = a 3-oxo-Delta(4)-steroid + NADPH + H(+) [RHEA:54384]
Other members. Genes: V5GGJ1, V5GN80, V5GXA3, V5GZ51, V5H2S3, V5H6W6, V5H8V0, V5HAX6, V5HBG2, V5HF97, V5HI48, V5HKE6, V5HN01, V5HQX5, V5HRE2, V5HUT5, V5HW45, V5HX63, V5I096, V5IDA0, V5IDS2, V5IHR6, A0A090X8M3, A0A090X941, A0A090XAZ9, A0A090XB36, A0A090XEM8, A0A0K8R3C3, A0A0K8R4C2, A0A0K8R4W2, A0A0K8RBU6, A0A0K8RC99, A0A0K8RDA2, A0A0K8RDH3, A0A0K8RDZ8, A0A0K8RE50, A0A0K8RF29, A0A0K8RIJ0, A0A0K8RIK5, A0A0K8RJB5, A0A0K8RP16, A0A0K8RPV1, A0A131XNK8, A0A131XT81, A0A131XTJ3, A0A131XTT6, A0A131XTZ0, A0A131XVQ5, A0A131XW28, A0A131XWI5, A0A131XZI3, A0A131Y111, A0A131Y1V5, A0A131Y2G5, A0A131Y378, A0A131Y397

Pathway: protein glycosylation (protein modification) in Ixodes ricinus.
